Organism: Veillonella rodentium. Proteins placed by automatic annotation (unreviewed entries).

Sub-pathway: ppGpp from GTP
Step 1 of 2: GTP diphosphokinase (EC 2.7.6.5). Genes: relA (SAMEA44547418_01294, A0A239ZE17)
  GTP + ATP = guanosine 3'-diphosphate 5'-triphosphate + AMP [RHEA:22088]

Pathway: ppGpp biosynthesis (purine metabolism) in Veillonella rodentium.
